Organism: Cenchrus purpureus
Source: MapMan bin assignment (PLAZA 5.0)

Genes assigned to this bin (4):
GWHGAORA006620, GWHGAORA015875, GWHGAORA058862, GWHGAORA058887

MapMan bin: RNA processing > RNA 3'-end processing > mRNA polyadenylation > Cleavage Factor II (CF-IIm) complex > component Clp1
Identifier: 16.3.1.5.1
Parent bin: RNA processing > RNA 3'-end processing > mRNA polyadenylation > Cleavage Factor II (CF-IIm) complex
